# Monobactam biosynthesis - Paraburkholderia phenoliruptrix
KEGG pathway bpx00261
Organism: Paraburkholderia phenoliruptrix (Prokaryotes > Bacteria > Betaproteobacteria > Paraburkholderia)
Genes are placed on KEGG's reference pathway by orthology. The organism may not use every step.
Class: Metabolism > Biosynthesis of other secondary metabolites

Monobactams are beta-lactam antibiotics containing a monocyclic beta-lactam nucleus, which is structurally different from penicillin and cephalosporin core structures with another fused ring. This diagram shows biosynthesis of nocardicin A, a naturally occurring monobactam, via the pentapeptide formed by condensation of L-4-hydroxyphenylglycine (L-pHPG), L-arginine and L-serine. Other naturally occurring monobactams are also shown but the biosynthetic pathway is not yet fully characterized. Sulfazecin and other 3-aminomonobactamic acid derivatives are derived from serine or threonine, and tabtoxinine-beta-lactam is a phytotoxin. Aztreonam, a synthetic monobactam originally isolated as SQ 26,180 from Chromobacterium violaceum, is the first clinically used monobactam.

Reactions
* L-4-Hydroxyphenylglycine + L-Arginine + L-Serine => Nocardicin G. 5 ATP + 3 L-4-Hydroxyphenylglycine + L-Arginine + L-Serine + H2O <=> 5 AMP + 5 Diphosphate + Nocardicin G + L-4-Hydroxyphenylglycyl-L-arginine (R10880). Catalysed by MbtH protein: BUPH_01751.
* L-Aspartate => 4-Phospho-L-aspartate. ATP + L-Aspartate <=> ADP + 4-Phospho-L-aspartate (R00480, EC 2.7.2.4). Catalysed by aspartate kinase: BUPH_02793.
* Sulfate => Adenylyl sulfate. ATP + Sulfate <=> Diphosphate + Adenylyl sulfate (R00529, EC 2.7.7.4). Catalysed by sulfate adenylyltransferase subunit 1: BUPH_05447; sulfate adenylyltransferase subunit 2: BUPH_05448.
* Pyruvate + L-Aspartate 4-semialdehyde => (2S,4S)-4-Hydroxy-2,3,4,5-tetrahydrodipicolinate. L-Aspartate 4-semialdehyde + Pyruvate <=> (2S,4S)-4-Hydroxy-2,3,4,5-tetrahydrodipicolinate + H2O (R10147, EC 4.3.3.7). Catalysed by 4-hydroxy-tetrahydrodipicolinate synthase: BUPH_02835, BUPH_05794, BUPH_01597, BUPH_02510, BUPH_06488, BUPH_01702, BUPH_06425.
* (2S,4S)-4-Hydroxy-2,3,4,5-tetrahydrodipicolinate => 2,3,4,5-Tetrahydrodipicolinate. 2,3,4,5-Tetrahydrodipicolinate + NAD+ + H2O <=> (2S,4S)-4-Hydroxy-2,3,4,5-tetrahydrodipicolinate + NADH + H+ (R04198, EC 1.17.1.8). Catalysed by 4-hydroxy-tetrahydrodipicolinate reductase: BUPH_03555.
* (2S,4S)-4-Hydroxy-2,3,4,5-tetrahydrodipicolinate => 2,3,4,5-Tetrahydrodipicolinate. 2,3,4,5-Tetrahydrodipicolinate + NADP+ + H2O <=> (2S,4S)-4-Hydroxy-2,3,4,5-tetrahydrodipicolinate + NADPH + H+ (R04199, EC 1.17.1.8). Catalysed by 4-hydroxy-tetrahydrodipicolinate reductase: BUPH_03555.

Other genes on the map
* BUPH_01467: aspartate-semialdehyde dehydrogenase [K00133; EC 1.2.1.11]

Compounds on the reference map, across all species
S-Adenosyl-L-methionine; Pyruvate; L-Aspartate; Sulfate; L-Arginine; L-Serine; L-Tyrosine; L-Threonine; Adenylyl sulfate; L-Aspartate 4-semialdehyde; Isonocardicin A; 3-(4-Hydroxyphenyl)pyruvate; Nocardicin E; Nocardicin A; 4-Phospho-L-aspartate; (S)-4-Hydroxymandelate; 4-Hydroxyphenylglyoxylate; 2,3,4,5-Tetrahydrodipicolinate; N-Acetyl-L-2-amino-6-oxopimelate; L-4-Hydroxyphenylglycine; SQ 26180; Nocardicin C; Isonocardicin C; Nocardicin G; (2S,4S)-4-Hydroxy-2,3,4,5-tetrahydrodipicolinate; C20911; C20912; C20913; C20914; C20915; C20916; Tabtoxin; Tabtoxinine-beta-lactam; Isotabtoxin; Tabtoxinine-delta-lactam; N1-Acetyl-tabtoxinine-beta-lactam; Sulfazecin; MM 42842; 3alpha-Hydroxy-3-aminoacylmonobactamic acid

Related pathways
* Alanine, aspartate and glutamate metabolism; Glycine, serine and threonine metabolism; Lysine biosynthesis; Phenylalanine, tyrosine and tryptophan biosynthesis
